Heme O biosynthesis in Streptomyces cellostaticus

Class: Porphyrin-containing compound metabolism. Proteins placed by automatic annotation (unreviewed entries).

Sub-pathway: heme O from protoheme
Step 1 of 1: heme o synthase (EC 2.5.1.141). Genes: ctaB (AQI88_04450, A0A101NSH0)
  heme b + (2E,6E)-farnesyl diphosphate + H2O = Fe(II)-heme o + diphosphate [RHEA:28070]
